Peptidoglycan biosynthesis in Allosphingosinicella humi

Class: Cell wall biogenesis. Proteins placed by automatic annotation (unreviewed entries).

Member: D-alanine--D-alanine ligase (EC 6.3.2.4). Genes: ddl (DF286_10115, A0A2U2J4A4)
  2 D-alanine + ATP = D-alanyl-D-alanine + ADP + phosphate + H(+) [RHEA:11224]
Member: UDP-N-acetylmuramate dehydrogenase (EC 1.3.1.98). Genes: murB (DF286_10110, A0A2U2J4C5)
  UDP-N-acetyl-alpha-D-muramate + NADP(+) = UDP-N-acetyl-3-O-(1-carboxyvinyl)-alpha-D-glucosamine + NADPH + H(+) [RHEA:12248]
Member: glutamate racemase (EC 5.1.1.3). Genes: murI (DF286_10950, A0A2U2J4T0)
  L-glutamate = D-glutamate [RHEA:12813]
Member: UDP-N-acetylmuramoyl-L-alanine--D-glutamate ligase (EC 6.3.2.9). Genes: murD (DF286_10090, A0A2U2J4C8)
  UDP-N-acetyl-alpha-D-muramoyl-L-alanine + D-glutamate + ATP = UDP-N-acetyl-alpha-D-muramoyl-L-alanyl-D-glutamate + ADP + phosphate + H(+) [RHEA:16429]
Member: UDP-N-acetylglucosamine 1-carboxyvinyltransferase (EC 2.5.1.7). Genes: murA (DF286_09740, A0A2U2J473)
  phosphoenolpyruvate + UDP-N-acetyl-alpha-D-glucosamine = UDP-N-acetyl-3-O-(1-carboxyvinyl)-alpha-D-glucosamine + phosphate [RHEA:18681]
Member: UDP-N-acetylmuramate--L-alanine ligase (EC 6.3.2.8). Genes: murC (DF286_10105, A0A2U2J4D6)
  UDP-N-acetyl-alpha-D-muramate + L-alanine + ATP = UDP-N-acetyl-alpha-D-muramoyl-L-alanine + ADP + phosphate + H(+) [RHEA:23372]
Member: UDP-N-acetylmuramoyl-L-alanyl-D-glutamate--2,6-diaminopimelate ligase (EC 6.3.2.13). Genes: murE (DF286_10075, A0A2U2J4D3)
  UDP-N-acetyl-alpha-D-muramoyl-L-alanyl-D-glutamate + meso-2,6-diaminopimelate + ATP = UDP-N-acetyl-alpha-D-muramoyl-L-alanyl-gamma-D-glutamyl-meso-2,6-diaminopimelate + ADP + phosphate + H(+) [RHEA:23676]
Member: peptidoglycan glycosyltransferase (EC 2.4.99.28). Genes: mtgA (DF286_14475, A0A2U2IZ37), DF286_01030 (A0A2U2J001), DF286_02545 (A0A2U2J0K6), DF286_06285 (A0A2U2J2G0), mrdB (DF286_12935, A0A2U2J6P8)
  [GlcNAc-(1->4)-Mur2Ac(oyl-L-Ala-gamma-D-Glu-L-Lys-D-Ala-D-Ala)](n)-di-trans,octa-cis-undecaprenyl diphosphate + beta-D-GlcNAc-(1->4)-Mur2Ac(oyl-L-Ala-gamma-D-Glu-L-Lys-D-Ala-D-Ala)-di-trans,octa-cis-undecaprenyl diphosphate = [GlcNAc-(1->4)-Mur2Ac(oyl-L-Ala-gamma-D-Glu-L-Lys-D-Ala-D-Ala)](n+1)-di-trans,octa-cis-undecaprenyl diphosphate + di-trans,octa-cis-undecaprenyl diphosphate + H(+) [RHEA:23708]
Member: UDP-N-acetylmuramoyl-tripeptide--D-alanyl-D-alanine ligase (EC 6.3.2.10). Genes: murF (DF286_10080, A0A2U2J6K1)
  D-alanyl-D-alanine + UDP-N-acetyl-alpha-D-muramoyl-L-alanyl-gamma-D-glutamyl-meso-2,6-diaminopimelate + ATP = UDP-N-acetyl-alpha-D-muramoyl-L-alanyl-gamma-D-glutamyl-meso-2,6-diaminopimeloyl-D-alanyl-D-alanine + ADP + phosphate + H(+) [RHEA:28374]
Member: phospho-N-acetylmuramoyl-pentapeptide-transferase (EC 2.7.8.13). Genes: mraY (DF286_10085, A0A2U2J498)
  UDP-N-acetyl-alpha-D-muramoyl-L-alanyl-gamma-D-glutamyl-meso-2,6-diaminopimeloyl-D-alanyl-D-alanine + di-trans,octa-cis-undecaprenyl phosphate = di-trans,octa-cis-undecaprenyl diphospho-N-acetyl-alpha-D-muramoyl-L-alanyl-D-glutamyl-meso-2,6-diaminopimeloyl-D-alanyl-D-alanine + UMP [RHEA:28386]
Member: undecaprenyldiphospho-muramoylpentapeptide beta-N-acetylglucosaminyltransferase (EC 2.4.1.227). Genes: murG (DF286_10100, A0A2U2J4A0)
  di-trans,octa-cis-undecaprenyl diphospho-N-acetyl-alpha-D-muramoyl-L-alanyl-D-glutamyl-meso-2,6-diaminopimeloyl-D-alanyl-D-alanine + UDP-N-acetyl-alpha-D-glucosamine = di-trans,octa-cis-undecaprenyl diphospho-[N-acetyl-alpha-D-glucosaminyl-(1->4)]-N-acetyl-alpha-D-muramoyl-L-alanyl-D-glutamyl-meso-2,6-diaminopimeloyl-D-alanyl-D-alanine + UDP + H(+) [RHEA:31227]
Other members. Genes: DF286_13880 (A0A2U2IYR0), DF286_00245 (A0A2U2IZF5), DF286_03800 (A0A2U2J166), DF286_04215 (A0A2U2J1E6), DF286_08580 (A0A2U2J3L1), mviN (DF286_11035, A0A2U2J4V6), DF286_11255 (A0A2U2J4V8), DF286_01855 (A0A2U2J611)
